# Fructose and mannose metabolism - Haemophilus seminalis
KEGG pathway hsem00051
Organism: Haemophilus seminalis (Prokaryotes > Bacteria > other Gammaproteobacteria > Haemophilus)
Projected from a reference pathway through KEGG orthologs, so not all of it need apply to this organism.
Class: Metabolism > Carbohydrate metabolism

[GDP-Man biosynthesis, Fru-6P => GDP-Man (module M01000, partly present)]
Step 1: D-Fructose 6-phosphate <=> D-Mannose 6-phosphate. D-Mannose 6-phosphate <=> D-Fructose 6-phosphate (R00772, EC 5.3.1.8). Catalysed by mannose-6-phosphate isomerase: manA (L3077_05500).
Step 2: D-Mannose 6-phosphate <=> D-Mannose 1-phosphate (R01818, EC 5.4.2.8). Catalysed by phosphomannomutase: L3077_02425.
Step 3: D-Mannose 1-phosphate => GDP-mannose. Reaction R00885. No gene is listed for this step.

[Further reactions]
  D-Fructose => D-Fructose 6-phosphate. ATP + D-Fructose <=> ADP + D-Fructose 6-phosphate (R00760, EC 2.7.1.4). Catalysed by fructokinase: L3077_05590.
  D-Fructose 6-phosphate => D-Fructose 1,6-bisphosphate. ATP + D-Fructose 6-phosphate <=> ADP + D-Fructose 1,6-bisphosphate (R00756, EC 2.7.1.11). Catalysed by 6-phosphofructokinase 1: pfkA (L3077_04365).
  D-Fructose 1,6-bisphosphate => D-Fructose 6-phosphate. D-Fructose 1,6-bisphosphate + H2O <=> D-Fructose 6-phosphate + Orthophosphate (R00762, EC 3.1.3.11). Catalysed by fructose-1,6-bisphosphatase II: glpX (L3077_01780); fructose-1,6-bisphosphatase I: fbp (L3077_07565).
  D-Fructose 1,6-bisphosphate <=> D-Glyceraldehyde 3-phosphate. D-Fructose 1,6-bisphosphate <=> Glycerone phosphate + D-Glyceraldehyde 3-phosphate (R01068, EC 4.1.2.13). Catalysed by fructose-bisphosphate aldolase, class II: fbaA (L3077_02650).
  D-Glyceraldehyde 3-phosphate <=> Glycerone phosphate (R01015, EC 5.3.1.1). Catalysed by triosephosphate isomerase (TIM): tpiA (L3077_01870).
  D-Fructose 1-phosphate <=> Glycerone phosphate + D-Glyceraldehyde (R02568, EC 4.1.2.13). Catalysed by fructose-bisphosphate aldolase, class II: fbaA.
  D-Fructose 1-phosphate => D-Fructose 1,6-bisphosphate. ATP + D-Fructose 1-phosphate <=> ADP + D-Fructose 1,6-bisphosphate (R13203, EC 2.7.1.56). Catalysed by 1-phosphofructokinase: fruK (L3077_00625).
  D-Fructose => D-Fructose 1-phosphate. Protein N(pi)-phospho-L-histidine + D-Fructose <=> Protein histidine + D-Fructose 1-phosphate (R03232, EC 2.7.1.202). Catalysed by fructose PTS system EIIBC or EIIC component: L3077_00630.
